Gastrin/cholecystokinin type B receptor (Neuropeptide receptor 22, npr-22, UniProt Q9N324)

Organism: Caenorhabditis elegans

Function:
Receptor for the LURY-1-1 and LURY-1-2 peptides which control food-related processes including feeding, lifespan, egg-laying and roaming behavior (PubMed:28847365). Receptor for flp-7 which stimulates serotonin-induced fat loss (PubMed:28128367). Serotonin induces secretion of flp-7 from neurons and binding to npr-22 which leads to induction of the atgp-1 lipase and subsequent fat loss (PubMed:28128367). Acts in vitro as a receptor for the flp-7 FMRFamide-like neuropeptides TPMQRSSMVRF-amide, SPMQRSSMVRF-amide, SPMERSAMVRF-amide and SPMDRSKMVRF-amide (PubMed:16377032). Also acts in vitro as a receptor for a number of other FMRFamide-like neuropeptides including the flp-1 neuropeptide PNFMRY-amide, the flp-9 neuropeptide KPSFVRF-amide, the flp-11 neuropeptides AMRNALVRF-amide, ASGGMRNALVRF-amide and NGAPQPFVRF-amide, the flp-13 neuropeptides AADGAPLIRF-amide, ASPSAPLIRF-amide, SPSAVPLIRF-amide, SAAAPLIRF-amide and ASSAPLIRF-amide, and the flp-22 neuropeptide SPSAKWMRF-amide (PubMed:16377032). The SPMERSAMVRF-amide neuropeptide from flp-7 acts as the strongest in vitro activator of npr-22 (PubMed:16377032).